Gut microbiome atlas model msp_0615: Fatty acid biosynthesis
Organism: unclassified Oscillospiraceae (metagenomic species pangenome msp_0615)
26 reactions.
The model file names no subsystems; reactions are grouped by the subsystem or pathway that their identifiers have in BiGG, VMH, KEGG or MetaCyc, so a group may be only a fragment of its pathway.

reaction | equation | compartment | EC | gene rule | PMID
rxn00533: Acetyl-CoA:carbon-dioxide ligase (ADP-forming) | ATP + Acetyl-CoA + H2CO3 ⇌ ADP + Phosphate + H+ + Malonyl-CoA | cytosol | 6.4.1.2 | - | -
rxn05465: malonyl-ACP:[acyl-carrier-protein] transferase | Malonyl-CoA + ACP ⇌ CoA + Malonyl-acyl-carrierprotein- | cytosol | 2.3.1.0, 2.3.1.39, 2.3.1.85, 2.3.1.86 | - | -
rxn05343: Octanoyl-[acyl-carrier protein]:malonyl-[acyl-carrier-protein] | H+ + Octanoyl-ACP + Malonyl-acyl-carrierprotein- → CO2 + 3-oxodecanoyl-acp + ACP | cytosol | 2.3.1.41, 2.3.1.85, 2.3.1.86, 2.3.1.179, 2.3.1.180 | - | -
rxn05338: (3R)-3-Hydroxydecanoyl-[acyl-carrier-protein]:NADP+ oxidoreductase | NADPH + H+ + 3-oxodecanoyl-acp → NADP + (R)-3-Hydroxydecanoyl-[acyl-carrier protein] | cytosol | 1.1.1.100, 2.3.1.85, 2.3.1.86 | - | -
rxn05344: Tetradecanoyl-[acyl-carrier protein]:malonyl-[acyl-carrier-protein] | H+ + Myristoyl-ACP + Malonyl-acyl-carrierprotein- → CO2 + 3-oxohexadecanoyl-acp + ACP | cytosol | 2.3.1.41, 2.3.1.85, 2.3.1.86, 2.3.1.179, 2.3.1.180 | - | -
rxn05336: (3R)-3-Hydroxypalmitoyl-[acyl-carrier-protein]:NADP+ oxidoreductase | NADPH + H+ + 3-oxohexadecanoyl-acp → NADP + R-3-hydroxypalmitoyl-acyl-carrierprotein- | cytosol | 1.1.1.100, 2.3.1.85, 2.3.1.86 | - | -
rxn05345: dodecanoyl-[acyl-carrier-protein]:malonyl-[acyl-carrier-protein] | H+ + Dodecanoyl-ACP + Malonyl-acyl-carrierprotein- → CO2 + 3-oxotetradecanoyl-acp + ACP | cytosol | 2.3.1.41, 2.3.1.85, 2.3.1.86, 2.3.1.179, 2.3.1.180 | - | -
rxn05342: (3R)-3-Hydroxytetradecanoyl-[acyl-carrier-protein]:NADP+ | NADPH + H+ + 3-oxotetradecanoyl-acp → NADP + HMA | cytosol | 1.1.1.100, 2.3.1.85, 2.3.1.86 | - | -
rxn05346: butyryl-[acyl-carrier protein]:malonyl-[acyl-carrier-protein] | H+ + Butyryl-ACP + Malonyl-acyl-carrierprotein- → CO2 + 3-Oxohexanoyl-[acp] + ACP | cytosol | 2.3.1.41, 2.3.1.85, 2.3.1.86, 2.3.1.179, 2.3.1.180 | - | -
rxn05337: (3R)-3-Hydroxyhexanoyl-[acyl-carrier-protein]:NADP+ oxidoreductase | NADPH + H+ + 3-Oxohexanoyl-[acp] → NADP + D-3-Hydroxyhexanoyl-[acp] | cytosol | 1.1.1.100, 2.3.1.85, 2.3.1.86 | - | -
rxn05347: Acyl-[acyl-carrier-protein]:malonyl-[acyl-carrier-protein] | H+ + Malonyl-acyl-carrierprotein- + Acetyl-ACP → CO2 + Acetoacetyl-ACP + ACP | cytosol | 2.3.1.41, 2.3.1.85, 2.3.1.86, 2.3.1.179, 2.3.1.180 | - | -
rxn05339: (3R)-3-Hydroxybutanoyl-[acyl-carrier protein]:NADP+ oxidoreductase | NADP + (R)-3-Hydroxybutanoyl-[acyl-carrier protein] ⇌ NADPH + H+ + Acetoacetyl-ACP | cytosol | 1.1.1.100, 2.3.1.85, 2.3.1.86 | - | -
rxn05348: Decanoyl-[acyl-carrier protein]:malonyl-[acyl-carrier-protein] | H+ + Decanoyl-ACP + Malonyl-acyl-carrierprotein- → CO2 + 3-oxododecanoyl-acp + ACP | cytosol | 2.3.1.41, 2.3.1.85, 2.3.1.86, 2.3.1.179, 2.3.1.180 | - | -
rxn05340: (3R)-3-Hydroxydodecanoyl-[acyl-carrier-protein]:NADP+ oxidoreductase | NADPH + H+ + 3-oxododecanoyl-acp → NADP + D-3-Hydroxydodecanoyl-[acp] | cytosol | 1.1.1.100, 2.3.1.85, 2.3.1.86 | - | -
rxn05350: hexanoyl-[acyl-carrier protein]:malonyl-[acyl-carrier-protein] | H+ + Hexanoyl-ACP + Malonyl-acyl-carrierprotein- → CO2 + 3-oxooctanoyl-acp + ACP | cytosol | 2.3.1.41, 2.3.1.85, 2.3.1.86, 2.3.1.179, 2.3.1.180 | - | -
rxn05341: (3R)-3-Hydroxyoctanoyl-[acyl-carrier-protein]:NADP+ oxidoreductase | NADPH + H+ + 3-oxooctanoyl-acp → NADP + (R)-3-Hydroxyoctanoyl-[acyl-carrier protein] | cytosol | 1.1.1.100, 2.3.1.85, 2.3.1.86 | - | -
rxn00947: Palmitate:CoA ligase (AMP-forming) | ATP + CoA + H+ + Palmitate → PPi + AMP + Palmitoyl-CoA | cytosol | 6.2.1.3 | - | -
rxn05322: Butyryl-[acyl-carrier protein]:malonyl-CoA | NADH + H+ + But-2-enoyl-[acyl-carrier protein] → NAD + Butyryl-ACP | cytosol | 1.3.1.9, 2.3.1.86 | - | -
rxn05323: Tetradecanoyl-[acyl-carrier protein]:malonyl-CoA | NADH + H+ + (2E)-Tetradecenoyl-[acp] → NAD + Myristoyl-ACP | cytosol | 1.3.1.9, 2.3.1.86 | - | -
rxn05324: Dodecanoyl-[acyl-carrier protein]:malonyl-CoA | NADH + H+ + (2E)-Dodecenoyl-[acp] → NAD + Dodecanoyl-ACP | cytosol | 1.3.1.9, 2.3.1.86 | - | -
rxn05325: Octanoyl-[acyl-carrier protein]:malonyl-CoA | NADH + H+ + (2E)-Octenoyl-[acp] → NAD + Octanoyl-ACP | cytosol | 1.3.1.9, 2.3.1.86 | - | -
rxn05326: Hexanoyl-[acyl-carrier protein]:malonyl-CoA | NADH + H+ + (2E)-Hexenoyl-[acp] → NAD + Hexanoyl-ACP | cytosol | 1.3.1.9, 2.3.1.86 | - | -
rxn05327: Decanoyl-[acyl-carrier protein]:malonyl-CoA | NADH + H+ + (2E)-Decenoyl-[acp] → NAD + Decanoyl-ACP | cytosol | 1.3.1.9, 2.3.1.86 | - | -
rxn05328: Hexadecanoyl-[acyl-carrier protein]:malonyl-CoA | NADH + H+ + (2E)-Hexadecenoyl-[acp] → NAD + hexadecanoyl-acp | cytosol | 1.3.1.9, 2.3.1.86 | - | -
rxn07577: 3oxoacyl-acp reductase (c18:0) | NADPH + H+ + 3-Oxostearoyl-[acp] → NADP + 3-Hydroxystearoyl-[acp] | cytosol | 1.1.1.100 | - | -
rxn07579 | NADH + H+ + (2E)-Octadecenoyl-[acp] → NAD + Stearoyl-[acyl-carrier protein] | cytosol | 1.3.1.- | - | -